(S)-3-hydroxy-3-methylglutaryl-CoA degradation in Anopheles epiroticus

Class: Metabolic intermediate metabolism. Proteins placed by automatic annotation (unreviewed entries).

Sub-pathway: acetoacetate from (S)-3-hydroxy-3-methylglutaryl-CoA
Step 1 of 1: hydroxymethylglutaryl-CoA lyase (EC 4.1.3.4). Genes: AEPI002497 (A0A182P6E9)
  (3S)-3-hydroxy-3-methylglutaryl-CoA = acetoacetate + acetyl-CoA [RHEA:24404]
